One subsystem of 2026240.29 (emmamglass/ProbioticsAndWomensHealth), a genome-scale metabolic model of Klebsiella quasivariicola: 49 reactions and 60 genes.
The model file names no subsystems; reactions are grouped by the subsystem or pathway that their identifiers have in BiGG, VMH, KEGG or MetaCyc, so a group may be only a fragment of its pathway.
Identifiers like nbr:O3I_016765 are KEGG genes, often of other species, which seem to stand in for this genome's matching genes.

1. (S)-4-Amino-5-oxopentanoate 4,5-aminomutase, EC 5.4.3.8
   L-Glutamate1-semialdehyde <=> 5-Aminolevulinate  (cytosol)
   Genes: nbr:O3I_016765 or kqv:B8P98_22765

2. 5-Aminolevulinate hydro-lyase(adding 5-aminolevulinate and, EC 4.2.1.24
   2 5-Aminolevulinate => 2 H2O + H+ + Porphobilinogen  (cytosol)
   Genes: kpn:KPN_00316 or brad:BF49_6537

3. (4-[2-carboxyethyl]-3-[carboxymethyl]pyrrol-2-yl)methyltransferase (hydrolysing), EC 2.5.1.61, 4.3.1.8
   4 Porphobilinogen + H2O => 4 NH3 + Hydroxymethylbilane  (cytosol)
   Genes: kqv:B8P98_26765

4. Hydroxymethylbilane hydro-lyase(cyclizing), EC 4.2.1.75
   Hydroxymethylbilane <=> H2O + UroporphyrinogenIII  (cytosol)
   Genes: kqv:B8P98_26770 or cai:Caci_6178

5. Uroporphyrinogen Methyltransferase, EC 2.1.1.107
   UroporphyrinogenIII + 2 S-Adenosyl-L-methionine <=> Precorrin 2 + 2 S-Adenosyl-homocysteine + H+  (cytosol)
   Genes: kqv:B8P98_26775 or kpu:KP1_4385 or kqv:B8P98_01875

6. S-Adenosyl-L-Methionine:Cobalt-Precorrin-5B (C1)-Methyltransferase, EC 2.1.1.195
   S-Adenosyl-L-methionine + Cobalt-precorrin 5B <=> Cobalt-precorrin 6 + S-Adenosyl-homocysteine + H+  (cytosol)
   Genes: fpa:FPR_29210 or pth:PTH_0951 or fpra:CG447_11805 or kqv:B8P98_05070

7. S-Adenosyl-L-Methionine:1-Precorrin-6Y C5,15-Methyltransferase (C-12-Decarboxylating), EC 2.1.1.132
   Precorrin 6B + 2 S-Adenosyl-L-methionine <=> Precorrin 8 + CO2 + 2 S-Adenosyl-homocysteine + 2 H+  (cytosol)
   Genes: pmad:BAY61_06095

8. S-Adenosyl-L-methionine:precorrin-4 C20-methyltransferase, EC 2.1.1.130
   S-Adenosyl-L-methionine + Precorrin 2 <=> Precorrin 3A + S-Adenosyl-homocysteine + H+  (cytosol)
   Genes: kqv:B8P98_05110

9. S-adenosyl-L-methionine:cobalt-factor-II C20-methyltransferase, EC 2.1.1.151
   S-Adenosyl-L-methionine + Cobalt-precorrin 2 <=> Cobalt-factor III + S-Adenosyl-homocysteine + H+  (cytosol)
   Genes: kqv:B8P98_05110

10. Precorrin 5 <=> Precorrin 6X, EC 2.1.1.152
   Precorrin 5 + H2O + S-Adenosyl-L-methionine <=> S-Adenosyl-homocysteine + Acetate + 2 H+ + Precorrin 6A  (cytosol)
   Genes: mbry:B1812_16085

11. S-Adenosyl-L-methionine:precorrin-3B C17-methyltransferase, EC 2.1.1.131
   Precorrin 3B + S-Adenosyl-L-methionine <=> Precorrin 4 + S-Adenosyl-homocysteine + 2 H+  (cytosol)
   Genes: kqv:B8P98_05095 or ful:C4N20_15045

12. precorrin-3B C17-methyltransferase, EC 2.1.1.131
   Cobalt-precorrin 3 + S-Adenosyl-L-methionine <=> Cobalt-precorrin 4 + S-Adenosyl-homocysteine + H+  (cytosol)
   Genes: kqv:B8P98_05095 or ful:C4N20_15045

13. S-adenosyl-L-methionine:precorrin-4 C11 methyltransferase, EC 2.1.1.133
   S-Adenosyl-L-methionine + Precorrin 4 <=> Precorrin 5 + S-Adenosyl-homocysteine + H+  (cytosol)
   Genes: kqv:B8P98_05085

14. Precorrin-4 C11-Methyltransferase, EC 2.1.1.133
   S-Adenosyl-L-methionine + Cobalt-precorrin 4 <=> S-Adenosyl-homocysteine + Cobalt-precorrin 5  (cytosol)
   Genes: kqv:B8P98_05085

15. Cobalt-Precorrin5A Hydrolase, EC 3.7.1.12
   Cobalt-precorrin 5 + H2O <=> Cobalt-precorrin 5B + H+ + Acetaldehyde  (cytosol)
   Genes: kqv:B8P98_05090

16. precorrin-6Y:NADP+ oxidoreductase, EC 1.3.1.54
   NADP + Precorrin 6B <=> Precorrin 6A + NADPH + H+  (cytosol)
   Genes: kqv:B8P98_05100

17. Precorrin 8X 11,12-methylmutase, EC 5.4.1.2, 5.4.99.61
   3 H+ + Precorrin 8 <=> Hydrogenobyrinate  (cytosol)
   Genes: kqv:B8P98_05065

18. rxn06887, EC 6.3.5.9
   2 H2O + 2 ATP + 2 L-Glutamine + Hydrogenobyrinate <=> Hydrogenobyrinate diamide + 2 ADP + 2 Phosphate + 2 L-Glutamate + 2 H+  (cytosol)
   Genes: kqv:B8P98_05055

19. adenosylcobyric acid synthase (glutamine-hydrolysing), EC 6.3.5.10
   4 H2O + 4 ATP + 4 L-Glutamine + Adenosyl cobyrinate diamide <=> Adenosylcobyric acid + 4 ADP + 4 Phosphate + 4 L-Glutamate + 4 H+  (cytosol)
   Genes: kqv:B8P98_05135

20. Cobyrinate:L-Glutamine Amido-Ligase (Adp-Forming), EC 6.3.5.11
   2 H2O + 2 ATP + 2 L-Glutamine + Cobyrinate <=> Cob(II)yrinate diamide + 2 ADP + 2 Phosphate + 2 L-Glutamate + 2 H+  (cytosol)
   Genes: kqv:B8P98_05055

21. Adenosylcobinamide-Phosphate Synthase, EC 6.3.1.10
   Adenosylcobyric acid + ATP + (R)-1-Aminopropan-2-yl phosphate <=> ADP + Phosphate + H+ + Adenosyl cobinamide phosphate  (cytosol)
   Genes: cari:FNU76_15385 or kqv:B8P98_05060

22. rxn04413, EC 2.7.1.156
   GTP + Adenosyl cobinamide <=> Adenosyl cobinamide phosphate + GDP + H+  (cytosol)
   Genes: req:REQ_39280 or kqv:B8P98_05140

23. Adenosyl cobinamide phosphate guanyltransferase, EC 2.7.7.62
   GTP + Adenosyl cobinamide phosphate <=> Adenosylcobinamide-GDP + PPi  (cytosol)
   Genes: req:REQ_39280 or kqv:B8P98_05140

24. Cobs, EC 2.7.8.26
   alpha-Ribazole + Adenosylcobinamide-GDP <=> Calomide + H+ + GMP  (cytosol)
   Genes: kqv:B8P98_09625

25. Atp:Cob(I)Alamin Co-Beta-Adenosyltransferase, EC 2.5.1.17
   Cbl + ATP <=> Calomide + Triphosphate  (cytosol)
   Genes: kqv:B8P98_03350 or kqv:B8P98_16005 or tto:Thethe_02117 or kqv:B8P98_07475

26. ATP:cobinamide Cobeta-adenosyltransferase, EC 2.5.1.17
   Cobinamide + ATP <=> Adenosyl cobinamide + Triphosphate  (cytosol)
   Genes: kqv:B8P98_03350 or kqv:B8P98_16005 or tto:Thethe_02117

27. ATP:cob(I)yrinic acid-a,c-diamide Cobeta-adenosyltransferase, EC 2.5.1.17
   Cob(I)yrinate diamide + ATP <=> Adenosyl cobyrinate diamide + Triphosphate  (cytosol)
   Genes: kqv:B8P98_03350 or kqv:B8P98_16005 or tto:Thethe_02117

28. Adenosyl cobinamide kinase, EC 2.7.1.156
   Adenosyl cobinamide + ATP <=> Adenosyl cobinamide phosphate + ADP + H+  (cytosol)
   Genes: req:REQ_39280 or kqv:B8P98_05140

29. adenosylcobyric acid:(R)-1-aminopropan-2-ol ligase (ADP-forming), EC 6.3.1.10
   1-Aminopropan-2-ol + ATP + Adenosylcobyric acid <=> ADP + Phosphate + H+ + Adenosyl cobinamide  (cytosol)
   Genes: cari:FNU76_15385 or kqv:B8P98_05060

30. precorrin-6A reductase, EC 1.3.1.54
   NADPH + 2 H+ + Cobalt-precorrin 6 <=> Cobalt-precorrin 6B + NADP  (cytosol)
   Genes: kqv:B8P98_05100

31. S-Adenosyl-L-methionine:uroporphyrin-III C-methyltransferase, EC 1.3.1.76
   NAD + Precorrin 2 <=> NADH + 2 H+ + Sirohydrochlorin  (cytosol)
   Genes: kpu:KP1_4385 or kqv:B8P98_01875

32. Anaerobic Cobalt Chelatase, EC 4.99.1.3
   Co2+ + Sirohydrochlorin <=> Cobalt-precorrin 2 + 2 H+  (cytosol)
   Genes: kal:KALB_1452 or kqv:B8P98_05105

33. Sirohydrochlorin Ferrochelatase, EC 4.99.1.4
   Sirohydrochlorin + Fe2+ <=> Siroheme + 2 H+  (cytosol)
   Genes: kpu:KP1_4385 or kqv:B8P98_01875

34. Uroporphyrinogen Iii Decarboxylase, EC 4.1.1.37
   4 H+ + UroporphyrinogenIII => 4 CO2 + CoproporphyrinogenIII  (cytosol)
   Genes: kqv:B8P98_26330

35. Coproporphyrinogen-Iii:S-Adenosyl-L-Methionine Oxidoreductase(Decarboxylating), EC 1.3.98.3, 1.3.99.22
   CoproporphyrinogenIII + 2 S-Adenosyl-L-methionine <=> ProtoporphyrinogenIX + 2 5'-Deoxyadenosine + 2 CO2 + 2 L-Methionine  (cytosol)
   Genes: bhan:CGC63_04135 or kqv:B8P98_27500 or dmt:DESME_10785

36. protoporphyrinogen IX:menaquinone oxidoreductase, EC 1.3.5.3
   ProtoporphyrinogenIX + 3 mql7 <=> Protoporphyrin + 3 Menaquinol  (cytosol)
   Genes: kqv:B8P98_26515

37. FCLT, EC 4.99.1.1
   Protoporphyrin + Fe2+ <=> Heme + 2 H+  (cytosol)
   Genes: kqv:B8P98_21260

38. Heme O Biosynthesis, EC 2.5.1.-
   H2O + Heme + Farnesyldiphosphate <=> hemeO + PPi + H+  (cytosol)
   Genes: kqv:B8P98_21615

39. Magnesium-protoporphyrin IX chelatase, EC 6.6.1.1
   Mg + H2O + ATP + Protoporphyrin <=> Mg-protoporphyrin IX + ADP + Phosphate + 3 H+  (cytosol)
   Genes: sta:STHERM_c13550

40. Coproporphyrinogen Iii Oxidase, EC 1.3.3.3
   O2 + 2 H+ + CoproporphyrinogenIII => 2 H2O + 2 CO2 + ProtoporphyrinogenIX  (cytosol)
   Genes: kqv:B8P98_07800

41. NADH:cob(III)alamine oxidoreductase, EC 1.16.1.3
   2 Vitamin B12r + 2 H2O + NAD + H+ <=> 2 Aquacobalamin + NADH  (cytosol)
   Genes: kqv:B8P98_26550

42. CobT, EC 2.4.2.21
   Dimethylbenzimidazole + Nicotinate ribonucleotide <=> alpha-Ribazole 5'-phosphate + H+ + Niacin  (cytosol)
   Genes: kqv:B8P98_05145 or bpsa:BBU_1201 or kqv:B8P98_09630 or bpl:BURPS1106A_1037

43. alpha-ribazole 5-phosphate phosphatase, EC 3.1.3.73
   H2O + alpha-Ribazole 5'-phosphate => alpha-Ribazole + Phosphate  (cytosol)
   Genes: kre:GWK63_00375 or kqv:B8P98_20325

44. precorrin-8X methylmutase, EC 5.4.1.2, 5.4.99.60
   Cobalt-precorrin 8 <=> Cobyrinate + H+  (cytosol)
   Genes: kqv:B8P98_05065

45. Ferroxidase, Iron Ii:Oxygen Oxidoreductase, EC 1.16.3.1
   O2 + 4 H+ + 4 Fe2+ <=> 4 fe3 + 2 H2O  (cytosol)
   Genes: mtun:MTUNDRAET4_1459 or kva:Kvar_0380 or aez:C3E78_12400 or txi:TH3_14525 or dvn:HQ394_11640

46. Bilirubin:oxygen oxidoreductase, EC 1.3.3.5
   2 Bilirubin + O2 => 2 Biliverdin + 2 H2O  (cytosol)
   Genes: pue:FV140_01735

47. RXN-10642, EC 4.1.1.37
   UroporphyrinogenI + 4 H+ => CoproporphyrinogenI + 4 CO2  (cytosol)
   Genes: kqv:B8P98_26330

48. threonine-phosphate synthase, EC 2.7.1.-, 2.7.1.177
   ATP + L-Threonine <=> ADP + H+ + L-Threonine phosphate  (cytosol)
   Genes: kpe:KPK_0892

49. L-threonine-O-3-phosphate carboxy-lyase, EC 4.1.1.81
   L-Threonine phosphate + H+ => (R)-1-Aminopropan-2-yl phosphate + CO2  (cytosol)
   Genes: kva:Kvar_0846

Subsystem: Porphyrin and chlorophyll metabolism